Starch and sucrose metabolism - Methylomonas paludis
KEGG pathway mpad00500
Organism: Methylomonas paludis (Prokaryotes > Bacteria > other Gammaproteobacteria > Methylomonas)
The steps and any description are KEGG's general ones. This genome's genes are matched to them by orthology.
Class: Metabolism > Carbohydrate metabolism

## Trehalose biosynthesis, D-glucose-1P => trehalose (module M00565, complete in this genome)
1. D-Glucose 1-phosphate => ADP-glucose. ATP + D-Glucose 1-phosphate <=> Diphosphate + ADP-glucose (R00948, EC 2.7.7.27). Catalysed by glucose-1-phosphate adenylyltransferase: glgC (KEF85_13970).
2. ADP-glucose => Amylose. ADP-glucose + Amylose <=> ADP + Amylose (R02421, EC 2.4.1.21). Catalysed by starch synthase: glgA (KEF85_13980).
3. Amylose <=> Starch (R02110, EC 2.4.1.18). Catalysed by 1,4-alpha-glucan branching enzyme: glgB (KEF85_05315), glgB (KEF85_13975), KEF85_14185.
4. Starch => Maltodextrin. Starch + n H2O <=> (n+1) Maltodextrin (R11261, EC 3.2.1.68). Catalysed by isoamylase: glgX (KEF85_05300), glgX (KEF85_07825).
5. Maltodextrin <=> 1-alpha-D-[(1->4)-alpha-D-Glucosyl](n-1)-alpha-D-glucopyranoside (R01824, EC 5.4.99.15). Catalysed by (1->4)-alpha-D-glucan 1-alpha-D-glucosylmutase: treY (KEF85_05290).
6. 1-alpha-D-[(1->4)-alpha-D-Glucosyl](n-1)-alpha-D-glucopyranoside => alpha,alpha-Trehalose. 1-alpha-D-[(1->4)-alpha-D-Glucosyl](n-1)-alpha-D-glucopyranoside + H2O <=> alpha,alpha-Trehalose + Maltodextrin (R11256, EC 3.2.1.141). Catalysed by maltooligosyltrehalose trehalohydrolase: treZ (KEF85_05295).

## Glycogen degradation, glycogen => glucose-6P (module M00855, partly present)
1. Starch => D-Glucose 1-phosphate. Starch + Orthophosphate <=> Amylose + D-Glucose 1-phosphate (R02111, EC 2.4.1.1). Catalysed by glycogen phosphorylase: KEF85_02210, glgP (KEF85_10285); 4-alpha-glucanotransferase: treY, malQ (KEF85_13960).
2. D-Glucose 1-phosphate <=> D-Glucose 6-phosphate (R08639, EC 5.4.2.2). Catalysed by phosphoglucomutase: KEF85_16735.

## Further reactions
  D-Glucose 1-phosphate => UDP-glucose. UTP + D-Glucose 1-phosphate <=> Diphosphate + UDP-glucose (R00289, EC 2.7.7.9). Catalysed by UTP--glucose-1-phosphate uridylyltransferase: galU (KEF85_03160).
  D-Glucose => D-Glucose 6-phosphate. ATP + D-Glucose <=> ADP + D-Glucose 6-phosphate (R00299, EC 2.7.1.2). Catalysed by glucokinase: glk (KEF85_10760).
  D-Glucose 6-phosphate <=> D-Fructose 6-phosphate (R00771, EC 5.3.1.9). Catalysed by glucose-6-phosphate isomerase: pgi (KEF85_08250), pgi (KEF85_15060).
  alpha-Maltose 1-phosphate => Amylose. alpha-Maltose 1-phosphate + Amylose(n) <=> Orthophosphate + Amylose(n+2) (R09994, EC 2.4.99.16). Catalysed by starch synthase (maltosyl-transferring): KEF85_05310.
  Cellobiose => D-Glucose. Cellobiose + H2O <=> 2 D-Glucose (R00306, EC 3.2.1.21). Catalysed by beta-glucosidase: KEF85_11155.
  Cellodextrin => Cellobiose + D-Glucose. Cellodextrin + (n-2) H2O <=> (n-2) D-Glucose + Cellobiose (R02887, EC 3.2.1.21). Catalysed by beta-glucosidase: KEF85_11155.
  Starch <=> Dextrin + Maltose (R02112, EC 3.2.1.1). Catalysed by maltose alpha-D-glucosyltransferase / alpha-amylase: treS (KEF85_05305).
  Maltose <=> alpha,alpha-Trehalose (R01557, EC 5.4.99.16). Catalysed by maltose alpha-D-glucosyltransferase / alpha-amylase: treS.
  Maltose 6'-phosphate => Maltose. Maltose 6'-phosphate + H2O <=> Maltose + Orthophosphate (R10486, EC 3.1.3.90). Catalysed by maltose 6'-phosphate phosphatase: KEF85_07795.
  Maltose => D-Glucose + Amylose. Amylose + n D-Glucose <=> n Maltose (R05196, EC 2.4.1.25). Catalysed by 4-alpha-glucanotransferase: treY, malQ.
  Maltodextrin => Maltose. Maltodextrin + H2O <=> Maltose (R11262, EC 3.2.1.1). Catalysed by maltose alpha-D-glucosyltransferase / alpha-amylase: treS.
  D-Fructose => D-Fructose 6-phosphate. ATP + D-Fructose <=> ADP + D-Fructose 6-phosphate (R00760, EC 2.7.1.4). Catalysed by fructokinase: KEF85_09270.
  1,3-beta-D-Glucan => D-Glucose. 1,3-beta-D-Glucan + H2O <=> D-Glucose + 1,3-beta-D-Glucan (R00308, EC 3.2.1.58). Catalysed by glucan 1,3-beta-glucosidase: KEF85_02600.
  beta-D-Glucoside => D-Glucose. beta-D-Glucoside + H2O <=> D-Glucose + ROH (R03527, EC 3.2.1.21). Catalysed by beta-glucosidase: KEF85_11155.

## Modules complete in this genome
  Trehalose biosynthesis, D-glucose-1P => trehalose (M00565)
  Glycogen biosynthesis, glucose-1P => glycogen/starch (M00854)
